A KEGG organism pathway
Organism: Fusobacterium ulcerans (Prokaryotes > Bacteria > Fusobacteriota > Fusobacterium)
The steps and any description are KEGG's general ones. This genome's genes are matched to them by orthology.

[Interactions and regulation (reference wiring, genes placed by orthology)]
* D-Ribose activates C4N20_08160 [rbsB]/C4N20_12595 [rbsB]/C4N20_08520 [rbsB].
* D-Galactose activates C4N20_09080 [mglB].

[Genes]
* C4N20_08160: sugar ABC transporter substrate-binding protein [K10439]
* C4N20_12595: ribose ABC transporter substrate-binding protein RbsB [K10439]
* C4N20_08520: sugar ABC transporter substrate-binding protein [K10439]
* C4N20_09080: galactose/glucose ABC transporter substrate-binding protein MglB [K10540]

This pathway is Bacterial chemotaxis - Fusobacterium ulcerans.
KEGG pathway ful02030
Class: Cellular Processes > Cell motility

Chemotaxis is the process by which cells sense chemical gradients in their environment and then move towards more favorable conditions. In chemotaxis, events at the receptors control autophosphorylation of the CheA histidine kinase, and the phosphohistidine is the substrate for the response regulator CheY, which catalyzes the transfer of the phosphoryl group to a conserved aspartate. The resulting CheY-P can interact with the switch mechanism in the motor. This interaction causes a change in behavior, such as in direction or speed of rotation of flagella.
